Pentose phosphate pathway - Streptomyces globisporus
KEGG pathway sgb00030
Organism: Streptomyces globisporus (Prokaryotes > Bacteria > Actinomycetota > Streptomyces)
Projected from a reference pathway through KEGG orthologs, so not all of it need apply to this organism.
Class: Metabolism > Carbohydrate metabolism

The pentose phosphate pathway is a process of glucose turnover that produces NADPH as reducing equivalents and pentoses as essential parts of nucleotides. There are two different phases in the pathway. One is irreversible oxidative phase in which glucose-6P is converted to ribulose-5P by oxidative decarboxylation, and NADPH is generated. The other is reversible non-oxidative phase in which phosphorylated sugars are interconverted to generate xylulose-5P, ribulose-5P, and ribose-5P. Phosphoribosyl pyrophosphate (PRPP) formed from ribose-5P is an activated compound used in the biosynthesis of histidine and purine/pyrimidine nucleotides. This pathway map also shows the Entner-Doudoroff pathway where 6-P-gluconate is dehydrated and then cleaved into pyruvate and glyceraldehyde-3P.

Pentose phosphate pathway (Pentose phosphate cycle) (module M00004, complete in this genome):
Step 1: beta-D-Glucose 6-phosphate => D-Glucono-1,5-lactone 6-phosphate. beta-D-Glucose 6-phosphate + NADP+ <=> D-Glucono-1,5-lactone 6-phosphate + NADPH + H+ (R02736, EC 1.1.1.363, 1.1.1.49). Catalysed by glucose-6-phosphate 1-dehydrogenase: WQO_07420. Alternatively: beta-D-Glucose 6-phosphate + NAD+ <=> D-Glucono-1,5-lactone 6-phosphate + NADH + H+ (R10907, EC 1.1.1.363). Catalysed by glucose-6-phosphate 1-dehydrogenase: WQO_07420.
Step 2: D-Glucono-1,5-lactone 6-phosphate => 6-Phospho-D-gluconate. D-Glucono-1,5-lactone 6-phosphate + H2O <=> 6-Phospho-D-gluconate (R02035, EC 3.1.1.31). Catalysed by 6-phosphogluconolactonase: WQO_07430; 6-phosphogluconolactonase: WQO_28700.
Step 3: 6-Phospho-D-gluconate => D-Ribulose 5-phosphate. 6-Phospho-D-gluconate + NADP+ <=> D-Ribulose 5-phosphate + CO2 + NADPH + H+ (R01528, EC 1.1.1.44). Catalysed by 6-phosphogluconate dehydrogenase: WQO_17215, WQO_31330. Alternatively: 6-Phospho-D-gluconate + NAD+ <=> D-Ribulose 5-phosphate + CO2 + NADH + H+ (R10221, EC 1.1.1.343). Catalysed by 6-phosphogluconate dehydrogenase: WQO_17215, WQO_31330.
Step 4: D-Ribulose 5-phosphate <=> D-Xylulose 5-phosphate (R01529, EC 5.1.3.1). Catalysed by ribulose-phosphate 3-epimerase: WQO_05080.
Step 5: From the product of step 3: D-Ribulose 5-phosphate <=> D-Ribose 5-phosphate. D-Ribose 5-phosphate <=> D-Ribulose 5-phosphate (R01056, EC 5.3.1.6). Catalysed by ribose 5-phosphate isomerase B: WQO_10900.
Step 6: D-Ribose 5-phosphate + D-Xylulose 5-phosphate <=> Sedoheptulose 7-phosphate + D-Glyceraldehyde 3-phosphate. Sedoheptulose 7-phosphate + D-Glyceraldehyde 3-phosphate <=> D-Ribose 5-phosphate + D-Xylulose 5-phosphate (R01641, EC 2.2.1.1). Catalysed by transketolase: WQO_07410, WQO_10940, WQO_30980.
Step 7: Sedoheptulose 7-phosphate + D-Glyceraldehyde 3-phosphate <=> D-Erythrose 4-phosphate + D-Fructose 6-phosphate (R08575, EC 2.2.1.2). Catalysed by transaldolase: WQO_07415, WQO_24515.
Step 8: D-Erythrose 4-phosphate + D-Xylulose 5-phosphate <=> D-Fructose 6-phosphate + D-Glyceraldehyde 3-phosphate. D-Fructose 6-phosphate + D-Glyceraldehyde 3-phosphate <=> D-Erythrose 4-phosphate + D-Xylulose 5-phosphate (R01067, EC 2.2.1.1). Catalysed by transketolase: WQO_07410, WQO_10940, WQO_30980.
Step 9: D-Fructose 6-phosphate <=> alpha-D-Glucose 6-phosphate. alpha-D-Glucose 6-phosphate <=> D-Fructose 6-phosphate (R13199, EC 5.3.1.9). Catalysed by glucose-6-phosphate isomerase: WQO_07450.
Step 10: alpha-D-Glucose 6-phosphate <=> beta-D-Glucose 6-phosphate (R02739, EC 5.3.1.9). Catalysed by glucose-6-phosphate isomerase: WQO_07450.

Formaldehyde assimilation, ribulose monophosphate pathway (module M00345, partly present):
Step 1: D-Ribulose 5-phosphate + Formaldehyde <=> D-arabino-Hex-3-ulose 6-phosphate. Reaction R05338. No gene is listed for this step.
Step 2: D-arabino-Hex-3-ulose 6-phosphate <=> D-Fructose 6-phosphate. Reaction R05339. No gene is listed for this step.
Step 3: D-Fructose 6-phosphate => D-Fructose 1,6-bisphosphate. ATP + D-Fructose 6-phosphate <=> ADP + D-Fructose 1,6-bisphosphate (R00756, EC 2.7.1.11). Catalysed by ATP-dependent phosphofructokinase / diphosphate-dependent phosphofructokinase: WQO_04085, WQO_24955.
Step 4: D-Fructose 1,6-bisphosphate <=> D-Glyceraldehyde 3-phosphate. D-Fructose 1,6-bisphosphate <=> Glycerone phosphate + D-Glyceraldehyde 3-phosphate (R01068, EC 4.1.2.13). Catalysed by fructose-bisphosphate aldolase, class II: WQO_18625, WQO_33150.

Further reactions:
2-Dehydro-3-deoxy-6-phospho-D-gluconate <=> D-Glyceraldehyde 3-phosphate + Pyruvate (R05605, EC 4.1.2.14). Catalysed by 2-dehydro-3-deoxyphosphogluconate aldolase / (4S)-4-hydroxy-2-oxoglutarate aldolase: WQO_09270.
D-Ribose 5-phosphate <=> 5-Phospho-alpha-D-ribose 1-diphosphate. ATP + D-Ribose 5-phosphate <=> AMP + 5-Phospho-alpha-D-ribose 1-diphosphate (R01049, EC 2.7.6.1). Catalysed by ribose-phosphate pyrophosphokinase: WQO_13620.
2-Dehydro-3-deoxy-D-gluconate => 2-Dehydro-3-deoxy-6-phospho-D-gluconate. ATP + 2-Dehydro-3-deoxy-D-gluconate <=> ADP + 2-Dehydro-3-deoxy-6-phospho-D-gluconate (R01541, EC 2.7.1.45). Catalysed by 2-dehydro-3-deoxygluconokinase: WQO_22755.
D-Fructose 6-phosphate <=> D-Fructose 1,6-bisphosphate. Diphosphate + D-Fructose 6-phosphate <=> Orthophosphate + D-Fructose 1,6-bisphosphate (R00764, EC 2.7.1.90). Catalysed by ATP-dependent phosphofructokinase / diphosphate-dependent phosphofructokinase: WQO_04085, WQO_24955.
D-Fructose 1,6-bisphosphate => D-Fructose 6-phosphate. D-Fructose 1,6-bisphosphate + H2O <=> D-Fructose 6-phosphate + Orthophosphate (R00762, EC 3.1.3.11). Catalysed by fructose-1,6-bisphosphatase II: WQO_23055.
alpha-D-Glucose 6-phosphate <=> beta-D-Fructose 6-phosphate (R02740, EC 5.3.1.9). Catalysed by glucose-6-phosphate isomerase: WQO_07450.
D-Gluconic acid => 6-Phospho-D-gluconate. ATP + D-Gluconic acid <=> ADP + 6-Phospho-D-gluconate (R01737, EC 2.7.1.12). Catalysed by gluconokinase: WQO_06180.
D-Ribose <=> D-Ribose 5-phosphate. ATP + D-Ribose <=> ADP + D-Ribose 5-phosphate (R01051, EC 2.7.1.15). Catalysed by ribokinase: WQO_07945, WQO_30100.
alpha-D-Ribose 1-phosphate <=> D-Ribose 5-phosphate (R01057, EC 5.4.2.2). Catalysed by phosphoglucomutase: WQO_01375.
2-Deoxy-D-ribose 5-phosphate <=> D-Glyceraldehyde 3-phosphate. 2-Deoxy-D-ribose 5-phosphate <=> D-Glyceraldehyde 3-phosphate + Acetaldehyde (R01066, EC 4.1.2.4). Catalysed by deoxyribose-phosphate aldolase: WQO_22420.
Deoxyribose <=> 2-Deoxy-D-ribose 5-phosphate. 2-Deoxy-D-ribose 5-phosphate + ADP <=> Deoxyribose + ATP (R02750, EC 2.7.1.15). Catalysed by ribokinase: WQO_07945, WQO_30100.

Compounds on the reference map, across all species:
Pyruvate; D-Glucose; D-Fructose 6-phosphate; D-Ribose 5-phosphate; D-Glyceraldehyde 3-phosphate; 5-Phospho-alpha-D-ribose 1-diphosphate; D-Ribose; 3-Phospho-D-glycerate; D-Glucono-1,5-lactone; D-Ribulose 5-phosphate; 2-Dehydro-3-deoxy-D-gluconate; beta-D-Glucose; D-Xylulose 5-phosphate; D-Gluconic acid; D-Glycerate; D-Erythrose 4-phosphate; 6-Phospho-D-gluconate; D-Fructose 1,6-bisphosphate; D-Glyceraldehyde; alpha-D-Ribose 1-phosphate; 2-Phospho-D-glycerate; alpha-D-Glucose 6-phosphate; 2-Deoxy-D-ribose 1-phosphate; 2-Deoxy-D-ribose 5-phosphate; D-Ribose 1,5-bisphosphate; beta-D-Glucose 6-phosphate; D-Ribulose 1,5-bisphosphate; 6-Phospho-2-dehydro-D-gluconate; D-Glucono-1,5-lactone 6-phosphate; Deoxyribose; Sedoheptulose; 2-Amino-2-deoxy-D-gluconate; 2-Dehydro-3-deoxy-6-phospho-D-gluconate; Sedoheptulose 7-phosphate; D-arabino-Hex-3-ulose 6-phosphate; 2-Keto-D-gluconic acid; D-Glucosaminate-6-phosphate

Modules complete in this genome:
Pentose phosphate pathway (Pentose phosphate cycle) (M00004)
PRPP biosynthesis, ribose-5P => PRPP (M00005)
Pentose phosphate pathway, oxidative phase, glucose-6P => ribulose-5P (M00006)
Pentose phosphate pathway, non-oxidative phase, fructose-6P => ribose-5P (M00007)

Related pathways:
Glycolysis / Gluconeogenesis; Pentose and glucuronate interconversions; Galactose metabolism; Purine metabolism; Pyrimidine metabolism; Histidine metabolism; Glyoxylate and dicarboxylate metabolism; Vitamin B6 metabolism
